Pathway: Homologous recombination - Gordonia amarae
KEGG pathway gam03440
Organism: Gordonia amarae (Prokaryotes > Bacteria > Actinomycetota > Gordonia)
The steps and any description are KEGG's general ones. This genome's genes are matched to them by orthology.
Only part of this genome's gene assignments is listed here.
Class: Genetic Information Processing > Replication and repair

Genes
GII34_10075: polyribonucleotide nucleotidyltransferase [K00962; EC 2.7.7.8]
ruvC (GII34_10820): crossover junction endodeoxyribonuclease RuvC [K01159; EC 3.1.21.10]
GII34_00615: intein-containing replicative DNA helicase [K02314; EC 5.6.2.3]
GII34_14995: DNA primase [K02316; EC 2.7.7.101]
polA (GII34_13730): DNA polymerase I [K02335; EC 2.7.7.7]
dnaE (GII34_14200): DNA polymerase III subunit alpha [K02337; EC 2.7.7.7]
dnaE (GII34_14760): DNA polymerase III subunit alpha [K02337; EC 2.7.7.7]
GII34_00010: DNA polymerase III subunit beta [K02338; EC 2.7.7.7]
GII34_15245: DNA polymerase III subunit delta [K02340; EC 2.7.7.7]
GII34_02715: DNA polymerase III subunit delta' [K02341; EC 2.7.7.7]
GII34_14490: DEDD exonuclease domain-containing protein [K02342; EC 2.7.7.7]
GII34_19540: 3'-5' exonuclease [K02342; EC 2.7.7.7]
GII34_21365: DNA polymerase III subunit gamma and tau [K02343; EC 2.7.7.7]
ssb (GII34_00580): single-strand DNA-binding protein [K03111]
ruvB (GII34_10830): Holliday junction branch migration DNA helicase RuvB [K03551; EC 5.6.2.4]
recA (GII34_10210): recombination protein RecA [K03553]
recD (GII34_13030): exodeoxyribonuclease V subunit alpha [K03581; EC 3.1.11.5]
GII34_13035: AAA family ATPase [K03582; EC 3.1.11.5]
recC (GII34_13040): exodeoxyribonuclease V subunit gamma [K03583; EC 3.1.11.5]
recO (GII34_15045): DNA repair protein RecO (recombination protein O) [K03584]
recF (GII34_00015): DNA replication and repair protein RecF [K03629]
recN (GII34_13410): DNA repair protein RecN (Recombination protein N) [K03631]
GII34_02290: DEAD/DEAH box helicase [K03654; EC 5.6.2.4]
recQ (GII34_20970): DNA helicase RecQ [K03654; EC 5.6.2.4]
GII34_03350: transcriptional regulator [K03655; EC 5.6.2.4]
recG (GII34_15365): ATP-dependent DNA helicase RecG [K03655; EC 5.6.2.4]
GII34_06140: AAA family ATPase [K03657; EC 5.6.2.4]
GII34_17030: AAA family ATPase [K03657; EC 5.6.2.4]
GII34_17050: AAA family ATPase [K03657; EC 5.6.2.4]
GII34_12545: primosome assembly protein PriA [K04066; EC 5.6.2.4]
recR (GII34_21330): recombination protein RecR [K06187]
GII34_01115: AAA family ATPase [K16898; EC 5.6.2.4, 3.1.-.-]
GII34_01120: PD-(D/E)XK nuclease family protein [K16899; EC 5.6.2.4, 3.1.-.-]
